Fatty Acid Degradation in unclassified Dialister (metagenomic species pangenome msp_1375)
Subsystem of Gut microbiome atlas model msp_1375, a genome-scale metabolic model of unclassified Dialister (metagenomic species pangenome msp_1375). It holds 11 reactions.
The model file names no subsystems; reactions are grouped by the subsystem or pathway that their identifiers have in BiGG, VMH, KEGG or MetaCyc, so a group may be only a fragment of its pathway.

reaction | equation | compartment | EC | gene rule | PMID
Acetyl-CoA:acetyl-CoA C-acetyltransferase | CoA + Acetoacetyl-CoA -> 2 Acetyl-CoA | cytosol | 2.3.1.16, 2.3.1.9 | - | -
Palmitoyl-CoA:oxygen 2-oxidoreductase | FADH2 + (2E)-Hexadecenoyl-CoA -> FAD + Palmitoyl-CoA | cytosol | 1.3.3.6, 1.3.99.3, 1.3.99.13, 1.3.99.- | - | -
(S)-3-Hydroxybutanoyl-CoA hydro-lyase | (S)-3-Hydroxybutyryl-CoA <-> H2O + Crotonyl-CoA | cytosol | 4.2.1.17 | - | -
Butanoyl-CoA:oxygen 2-oxidoreductase | Crotonyl-CoA + FADH2 -> FAD + Butyryl-CoA | cytosol | 1.3.3.6, 1.3.99.2, 1.3.99.3, 1.3.99.- | - | -
Octanoyl-CoA:oxygen 2-oxidoreductase | FADH2 + (2E)-Octenoyl-CoA -> FAD + Octanoyl-CoA | cytosol | 1.3.3.6, 1.3.99.3, 1.3.99.13, 1.3.99.- | - | -
Lauroyl-CoA:(acceptor) 2,3-oxidoreductase | FADH2 + (2E)-Dodecenoyl-CoA -> FAD + Lauroyl-CoA | cytosol | 1.3.3.6, 1.3.99.3, 1.3.99.13, 1.3.99.- | - | -
Tetradecanoyl-CoA:(acceptor) 2,3-oxidoreductase | FADH2 + (2E)-Tetradecenoyl-CoA -> FAD + Myristoyl-CoA | cytosol | 1.3.3.6, 1.3.99.3, 1.3.99.13, 1.3.99.- | - | -
Hexanoyl-CoA:(acceptor) 2,3-oxidoreductase | FADH2 + (2E)-Hexenoyl-CoA -> FAD + Hexanoyl-CoA | cytosol | 1.3.3.6, 1.3.99.2, 1.3.99.3, 1.3.99.13, 1.3.99.- | - | -
Decanoyl-CoA:(acceptor) 2,3-oxidoreductase | FADH2 + (2E)-Decenoyl-CoA -> FAD + Decanoyl-CoA | cytosol | 1.3.3.6, 1.3.99.3, 1.3.99.13, 1.3.99.- | - | -
primary_alcohol:NAD+ oxidoreductase | NADH + H+ + RCHO -> NAD + 1-Alcohol | cytosol | 1.1.1.1, 1.1.1.71 | - | -
Rubredoxin:NAD+ oxidoreductase | NAD + Reduced rubredoxin <-> NADH + H+ + Oxidized rubredoxin | cytosol | 1.18.1.1, 1.18.1.4 | - | -